# Cellular respiration > tricarboxylic acid cycle > fumarase

Organism: Arabidopsis thaliana
Source: MapMan bin assignment (MapMan store resource 532)

Genes assigned to this bin (2):
- FUM1 (fumarase 1)
- FUM2 (FUMARASE 2)

Identifier: 2.3.7
Parent bin: Cellular respiration > tricarboxylic acid cycle
